Anaplerotic Reactions in Clostridium cylindrosporum DSM 605
Subsystem of EMBL GEMs Clostridium cylindrosporum DSM 605, a genome-scale metabolic model of Clostridium cylindrosporum DSM 605. It holds 3 reactions and 3 genes.
The model file names no subsystems; reactions are grouped by the subsystem or pathway that their identifiers have in BiGG, VMH, KEGG or MetaCyc, so a group may be only a fragment of its pathway.

1. Malic enzyme (NADP) (ME2), EC 1.1.1.40
   L-Malate + NADP+ => CO2 + NADPH + Pyruvate  (cytosol)
   Genes: WP_048570525.1

2. Inorganic diphosphatase (PPA), EC 3.6.1.1
   H2O + Diphosphate => H+ + 2 Phosphate  (cytosol)
   Genes: WP_048570825.1 or WP_048570830.1

3. Inorganic triphosphatase (PPA2), EC 3.6.1.25
   H2O + Inorganic triphosphate => H+ + Phosphate + Diphosphate  (cytosol)
   Genes: WP_048570825.1